adenosine nucleotides degradation II in Pelvetia canaliculata
Subsystem of phaeogem Pelvetia canaliculata, a genome-scale metabolic model of Pelvetia canaliculata. It holds 5 reactions and 37 genes.

1. Adenosine 5'-monophosphate phosphohydrolase
   AMP + H2O → adenosine + phosphate  (cytosol)
   Genes: (P_canaliculata_contig7618_21246_1) or (P_canaliculata_contig18278_9244_1) or (P_canaliculata_contig16110_7560_1) or (P_canaliculata_contig16491_7936_1) or (P_canaliculata_contig43383_16491_1) or (P_canaliculata_contig13713_4784_1) or (P_canaliculata_contig12_2590_1) or (P_canaliculata_contig15211_6571_1) or (P_canaliculata_contig7703_21353_1 and P_canaliculata_contig1531_6676_1) or (P_canaliculata_contig112219_1581_1) or (P_canaliculata_contig39260_15620_1) or (P_canaliculata_contig439_16590_1) or (P_canaliculata_contig9526_23553_1) or (P_canaliculata_contig91129_23070_1)

2. adenosine deaminase
   adenosine + H2O + H+ → inosine + ammonium  (cytosol)
   Genes: (P_canaliculata_contig23149_11261_1) or (P_canaliculata_contig49_17519_1) or (P_canaliculata_contig2672_12462_1) or (P_canaliculata_contig12057_2671_1) or (P_canaliculata_contig12496_3254_1) or (P_canaliculata_contig16749_8243_1 and P_canaliculata_contig23149_11261_1) or (P_canaliculata_contig9853_23964_1) or (P_canaliculata_contig95664_23584_1) or (P_canaliculata_contig51368_17930_1) or (P_canaliculata_contig4021_15828_1) or (P_canaliculata_contig1652_7969_1) or (P_canaliculata_contig60_19262_1) or (P_canaliculata_contig133037_4273_1) or (P_canaliculata_contig25_11908_1) or (P_canaliculata_contig78600_21548_1)

3. inosine:orthophosphate ribosyltransferase
   inosine + phosphate ⇌ hypoxanthine + α-D-ribose-1-phosphate  (cytosol)
   Genes: (P_canaliculata_contig2_10007_1) or (P_canaliculata_contig20_10045_1)

4. Xanthine:NAD+ oxidoreductase
   hypoxanthine + NAD+ + H2O → xanthine + NADH + H+  (cytosol)
   Genes: (P_canaliculata_contig6036_19311_1) or (P_canaliculata_contig6036_19312_1) or (P_canaliculata_contig34969_14689_1) or (P_canaliculata_contig117519_2273_1 and P_canaliculata_contig34969_14689_1 and P_canaliculata_contig165652_8013_1 and P_canaliculata_contig6036_19311_1)

5. xanthine:NAD+ oxidoreductase
   xanthine + NAD+ + H2O ⇌ urate + NADH + H+  (cytosol)
   Genes: (P_canaliculata_contig117519_2273_1 and P_canaliculata_contig34969_14689_1 and P_canaliculata_contig165652_8013_1 and P_canaliculata_contig6036_19311_1) or (P_canaliculata_contig6036_19312_1) or (P_canaliculata_contig34969_14689_1) or (P_canaliculata_contig6036_19311_1)

Genes: P_canaliculata_contig23149_11261_1, P_canaliculata_contig49_17519_1, P_canaliculata_contig2672_12462_1, P_canaliculata_contig12057_2671_1, P_canaliculata_contig12496_3254_1, P_canaliculata_contig16749_8243_1, P_canaliculata_contig9853_23964_1, P_canaliculata_contig95664_23584_1, P_canaliculata_contig51368_17930_1, P_canaliculata_contig4021_15828_1, P_canaliculata_contig1652_7969_1, P_canaliculata_contig60_19262_1, P_canaliculata_contig133037_4273_1, P_canaliculata_contig25_11908_1, P_canaliculata_contig78600_21548_1, P_canaliculata_contig7618_21246_1, P_canaliculata_contig18278_9244_1, P_canaliculata_contig16110_7560_1, P_canaliculata_contig16491_7936_1, P_canaliculata_contig43383_16491_1, P_canaliculata_contig13713_4784_1, P_canaliculata_contig12_2590_1, P_canaliculata_contig15211_6571_1, P_canaliculata_contig7703_21353_1, P_canaliculata_contig1531_6676_1, P_canaliculata_contig112219_1581_1, P_canaliculata_contig39260_15620_1, P_canaliculata_contig439_16590_1, P_canaliculata_contig9526_23553_1, P_canaliculata_contig91129_23070_1, P_canaliculata_contig2_10007_1, P_canaliculata_contig20_10045_1, P_canaliculata_contig6036_19311_1, P_canaliculata_contig6036_19312_1, P_canaliculata_contig34969_14689_1, P_canaliculata_contig117519_2273_1, P_canaliculata_contig165652_8013_1